# Cytoskeleton organisation > actin and tubulin folding > CCT chaperonin folding complex > subunit delta (CCT4)

Organism: Populus trichocarpa
Source: MapMan bin assignment (PLAZA 5.0)

Genes assigned to this bin (2):
- LOC7475660 (T-complex protein 1 subunit delta)
- LOC7486748 (T-complex protein 1 subunit delta)

Identifier: 20.3.1.4
Parent bin: Cytoskeleton organisation > actin and tubulin folding > CCT chaperonin folding complex
